Organism: Peribacillus deserti. Proteins placed by automatic annotation (unreviewed entries).

Other members. Genes: CUU66_22075 (A0A2N5M0C1)

Pathway: UDP-alpha-D-xylose biosynthesis (nucleotide-sugar biosynthesis) in Peribacillus deserti.
